Nonribosomal peptide structures - Endozoicomonas sp. SCSIO W0465
KEGG pathway enw01054
Organism: Endozoicomonas sp. SCSIO W0465 (Prokaryotes > Bacteria > other Gammaproteobacteria > Endozoicomonas)
Genes are placed on KEGG's reference pathway by orthology. The organism may not use every step.
Class: Metabolism > Metabolism of terpenoids and polyketides

[Genes]
  MJO57_30445: amino acid racemase [K01779; EC 5.1.1.13]
